Phenylalanine metabolism - Candidatus Methylopumilus turicensis
KEGG pathway mbac00360
Organism: Candidatus Methylopumilus turicensis (Prokaryotes > Bacteria > Betaproteobacteria > Methylopumilus)
Genes are placed on KEGG's reference pathway by orthology. The organism may not use every step.
Class: Metabolism > Amino acid metabolism

Reactions
* Phenylpyruvate <=> L-Phenylalanine. L-Phenylalanine + 2-Oxoglutarate <=> Phenylpyruvate + L-Glutamate (R00694, EC 2.6.1.1, 2.6.1.9). Catalysed by aspartate aminotransferase: aspC (BN1209_0925); histidinol-phosphate aminotransferase: hisC (BN1209_0201), hisC (BN1209_0753).
